Clusters of the STRING functional association network
Organism: Cajanus cajan

Mixed, incl. LOG2-like, modified RING finger, C3HC5-type, and SRC2/BAP, C2 domain: KK1_046995, KK1_045429, KK1_037521, KK1_033024, KK1_029284, KK1_024460, KK1_002980, KK1_004374, KK1_014062, KK1_023082, KK1_016998, KK1_019601, KK1_008705, KK1_009116, KK1_009863, KK1_010108, KK1_006756
Mixed, incl. LOG2-like, modified RING finger, C3HC5-type, and Tudor domain: KK1_046995, KK1_045429, KK1_037521, KK1_033024, KK1_029284, KK1_014062, KK1_023082, KK1_019601, KK1_008705, KK1_009116, KK1_010108, KK1_006756
Mixed, incl. LOG2-like, modified RING finger, C3HC5-type, and Cadmium ion homeostasis: KK1_045429, KK1_014062, KK1_023082, KK1_019601, KK1_008705, KK1_010108, KK1_006756
Mixed, incl. Tudor domain, and SET and RING finger associated domain. Domain of unknown function in SET domain containing proteins and in Deinococcus radiodurans DRA1533.: KK1_046995, KK1_037521, KK1_033024, KK1_029284, KK1_009116
Mixed, incl. RING-H2 finger protein ATL67-70, and Putative RING-H2 finger protein ATL71-like: KK1_030715, KK1_003168, KK1_004054, KK1_008191, KK1_049871
Pathogenesis-related protein Bet v 1 family, and RING-H2 finger protein ATL10/ATL75-79-like: KK1_046835, KK1_033503, KK1_024444, KK1_000555, KK1_008597
Zinc finger, RING-CH-type, and Ring finger: KK1_035013, KK1_031620, KK1_027352, KK1_025581, KK1_020498
Mixed, incl. Sialidase, and METABOLIC NETWORK MODULATOR 1-like: KK1_042600, KK1_041930, KK1_036690, KK1_026684, KK1_026685, KK1_026719, KK1_002658, KK1_004484, KK1_016017, KK1_016025, KK1_018826, KK1_011912, KK1_013625, KK1_005271, KK1_005469
Mixed, incl. METABOLIC NETWORK MODULATOR 1-like, and SNARE associated Golgi protein: KK1_042600, KK1_041930, KK1_036690, KK1_026719, KK1_002658, KK1_004484, KK1_016017, KK1_016025, KK1_005271, KK1_005469
Mixed, incl. METABOLIC NETWORK MODULATOR 1-like, and MYB-like transcription factor EOBI/EOBII-like, plant: KK1_042600, KK1_036690, KK1_016017, KK1_005271, KK1_005469
Sialidase, and Ring finger: KK1_026684, KK1_026685, KK1_018826, KK1_011912, KK1_013625
Gamma-tubulin complex, and Pentatricopeptide repeat domain: KK1_048306, KK1_047858, KK1_044254, KK1_042334, KK1_041937, KK1_041721, KK1_040858, KK1_039616, KK1_038302, KK1_038239, KK1_037612, KK1_037549, KK1_037365, KK1_036668, KK1_035527, KK1_034564, KK1_034292, KK1_033379, KK1_033380, KK1_032181, KK1_032043, KK1_030568, KK1_030572, KK1_030311, KK1_028129, KK1_026221, KK1_026055, KK1_025403, KK1_000286, KK1_001040, KK1_001067, KK1_001475, KK1_002410, KK1_003292, KK1_023454, KK1_023721, KK1_015965, KK1_015940, KK1_017186, KK1_019148, KK1_019419, KK1_019531, KK1_011818, KK1_008411, KK1_008407, KK1_008393, KK1_009290, KK1_009379, KK1_009667, KK1_009848, KK1_011185, KK1_005267, KK1_006223, KK1_006918, KK1_007220, KK1_008020, KK1_020732, KK1_021386
Gamma-tubulin complex, and Pentatricopeptide repeat domain: KK1_048306, KK1_047858, KK1_044254, KK1_042334, KK1_041937, KK1_041721, KK1_040858, KK1_039616, KK1_038239, KK1_037612, KK1_037549, KK1_037365, KK1_035527, KK1_034564, KK1_034292, KK1_033379, KK1_033380, KK1_032181, KK1_032043, KK1_030568, KK1_030572, KK1_030311, KK1_028129, KK1_026221, KK1_026055, KK1_025403, KK1_000286, KK1_001040, KK1_001475, KK1_002410, KK1_003292, KK1_023454, KK1_023721, KK1_015940, KK1_017186, KK1_019148, KK1_019419, KK1_019531, KK1_011818, KK1_008411, KK1_008407, KK1_008393, KK1_009290, KK1_009379, KK1_009667, KK1_009848, KK1_011185, KK1_006223, KK1_006918, KK1_007220, KK1_008020, KK1_020732, KK1_021386
Mixed, incl. Gamma-tubulin complex, and Smr domain: KK1_044254, KK1_041937, KK1_041721, KK1_040858, KK1_038239, KK1_037612, KK1_037365, KK1_034564, KK1_034292, KK1_033379, KK1_033380, KK1_032181, KK1_032043, KK1_030568, KK1_030572, KK1_030311, KK1_028129, KK1_026221, KK1_026055, KK1_025403, KK1_001040, KK1_001475, KK1_003292, KK1_023454, KK1_023721, KK1_017186, KK1_019148, KK1_019419, KK1_008411, KK1_008407, KK1_008393, KK1_009290, KK1_009379, KK1_009667, KK1_009848, KK1_011185, KK1_006223, KK1_006918, KK1_007220, KK1_008020, KK1_020732, KK1_021386
Mixed, incl. Gamma-tubulin complex, and Smr domain: KK1_044254, KK1_041937, KK1_041721, KK1_040858, KK1_038239, KK1_037365, KK1_034564, KK1_034292, KK1_033379, KK1_033380, KK1_032181, KK1_032043, KK1_030568, KK1_030572, KK1_030311, KK1_028129, KK1_026055, KK1_001040, KK1_001475, KK1_003292, KK1_023721, KK1_017186, KK1_019148, KK1_019419, KK1_008411, KK1_008393, KK1_009290, KK1_009379, KK1_009667, KK1_009848, KK1_011185, KK1_006223, KK1_006918, KK1_007220, KK1_008020, KK1_020732, KK1_021386
Mixed, incl. Gamma-tubulin complex, and Smr domain: KK1_044254, KK1_041937, KK1_041721, KK1_038239, KK1_037365, KK1_034564, KK1_034292, KK1_033379, KK1_033380, KK1_032181, KK1_030568, KK1_030572, KK1_030311, KK1_026055, KK1_001475, KK1_023721, KK1_017186, KK1_019148, KK1_008411, KK1_008393, KK1_009290, KK1_009379, KK1_009667, KK1_009848, KK1_011185, KK1_006918, KK1_007220, KK1_020732, KK1_021386
Gamma-tubulin complex, and Smr domain: KK1_041937, KK1_041721, KK1_038239, KK1_037365, KK1_034564, KK1_034292, KK1_033379, KK1_033380, KK1_032181, KK1_030568, KK1_030572, KK1_026055, KK1_001475, KK1_017186, KK1_019148, KK1_008411, KK1_008393, KK1_009379, KK1_009667, KK1_009848, KK1_011185, KK1_006918, KK1_020732
Gamma-tubulin complex, and Smr domain: KK1_041937, KK1_038239, KK1_034564, KK1_034292, KK1_033379, KK1_033380, KK1_030568, KK1_030572, KK1_026055, KK1_001475, KK1_019148, KK1_008393, KK1_009379, KK1_009667, KK1_009848, KK1_011185, KK1_006918, KK1_020732
Gamma-tubulin complex: KK1_038239, KK1_033379, KK1_033380, KK1_030568, KK1_030572, KK1_019148, KK1_009667, KK1_009848, KK1_011185, KK1_006918
Gamma tubulin complex component protein, N-terminal: KK1_030572, KK1_019148, KK1_009848, KK1_011185, KK1_006918
Mixed, incl. Regulation of gene expression by genomic imprinting, and Mitochondrial mRNA processing: KK1_044254, KK1_030311, KK1_023721, KK1_009290, KK1_007220, KK1_021386
Chloroplast RNA processing, and PPR repeat: KK1_040858, KK1_028129, KK1_003292, KK1_006223, KK1_008020
Pentacotripeptide-repeat region of PRORP, and PPR repeat: KK1_037612, KK1_026221, KK1_025403, KK1_023454, KK1_008407
PPR repeat, and E motif: KK1_047858, KK1_039616, KK1_037549, KK1_035527, KK1_000286, KK1_002410, KK1_015940
Pentacotripeptide-repeat region of PRORP, and Pentatricopeptide repeat domain: KK1_048714, KK1_039021, KK1_029390, KK1_025069, KK1_019042, KK1_023800
Mixed, incl. Positive regulation of mRNA catabolic process, and Pentacotripeptide-repeat region of PRORP: KK1_035566, KK1_027837, KK1_025477, KK1_004330, KK1_022300
Pentacotripeptide-repeat region of PRORP, and Pentatricopeptide repeat domain: KK1_033027, KK1_002303, KK1_012106, KK1_012322, KK1_021498, KK1_022052
Mixed, incl. Pentacotripeptide-repeat region of PRORP, and Embryonic pattern specification: KK1_039315, KK1_036783, KK1_032136, KK1_030688, KK1_027800, KK1_026951, KK1_022766, KK1_018187, KK1_019728, KK1_013009, KK1_021162
Mixed, incl. Embryonic pattern specification, and Chloroplast RNA modification: KK1_039315, KK1_027800, KK1_022766, KK1_018187, KK1_013009, KK1_021162
Pentacotripeptide-repeat region of PRORP, and PPR repeat: KK1_036783, KK1_032136, KK1_030688, KK1_026951, KK1_019728
PPR repeat family: KK1_040924, KK1_030014, KK1_029021, KK1_016558, KK1_010596, KK1_011000
Cytidine to uridine editing, and PPR repeat: KK1_030400, KK1_017285, KK1_019695, KK1_011761, KK1_010938
Pentacotripeptide-repeat region of PRORP, and Pentatricopeptide repeat domain: KK1_040189, KK1_033746, KK1_032012, KK1_029138, KK1_000915, KK1_003020, KK1_014391, KK1_019295, KK1_012009, KK1_012651, KK1_005462, KK1_006969, KK1_008084, KK1_029488
DYW domain, and Pentacotripeptide-repeat region of PRORP: KK1_029138, KK1_019295, KK1_012651, KK1_006969, KK1_029488
Pentacotripeptide-repeat region of PRORP, and Pentatricopeptide repeat domain: KK1_033746, KK1_032012, KK1_003020, KK1_012009, KK1_005462
Chloroplast RNA processing, and PPR repeat: KK1_044750, KK1_029363, KK1_017127, KK1_012292, KK1_007535
Chloroplast RNA modification, and PPR repeat: KK1_035366, KK1_024780, KK1_001755, KK1_016164, KK1_022527
NADH dehydrogenase (ubiquinone) activity, and Respiratory chain complex III: KK1_048530, KK1_047723, KK1_047270, KK1_047262, KK1_046966, KK1_042098, KK1_041745, KK1_041743, KK1_036775, KK1_036382, KK1_035390, KK1_032633, KK1_030996, KK1_030138, KK1_028031, KK1_027825, KK1_025441, KK1_025281, KK1_000296, KK1_002275, KK1_003031, KK1_015973, KK1_016039, KK1_016414, KK1_017507, KK1_018732, KK1_018781, KK1_018902, KK1_019550, KK1_011700, KK1_023842, KK1_021495, KK1_021629, KK1_008361, KK1_008895, KK1_009558, KK1_004860, KK1_006252, KK1_006622, KK1_020182, KK1_049980, KK1_048847, KK1_046510, KK1_046506, KK1_050213, KK1_049707, KK1_049238, KK1_047484, KK1_050492, KK1_048933, KK1_048935, KK1_050426, KK1_047740, KK1_047742, KK1_047735
Mixed, incl. Mitochondrial mRNA modification, and Pentatricopeptide repeat-containing protein PPR5-like: KK1_048889, KK1_048586, KK1_046637, KK1_046262, KK1_045578, KK1_043270, KK1_042606, KK1_040757, KK1_039314, KK1_038663, KK1_038521, KK1_037123, KK1_036565, KK1_033183, KK1_031576, KK1_031091, KK1_030944, KK1_001538, KK1_002400, KK1_002402, KK1_004504, KK1_013782, KK1_014129, KK1_015686, KK1_023409, KK1_017488, KK1_019043, KK1_012917, KK1_021500, KK1_021575, KK1_022110, KK1_008405, KK1_008696, KK1_009874, KK1_010664, KK1_005428, KK1_049698, KK1_047329
Mixed, incl. Mitochondrial mRNA modification, and Pentatricopeptide repeat-containing protein PPR5-like: KK1_046262, KK1_045578, KK1_042606, KK1_040757, KK1_038521, KK1_037123, KK1_031576, KK1_001538, KK1_002400, KK1_002402, KK1_014129, KK1_017488, KK1_012917, KK1_021575, KK1_022110, KK1_008696, KK1_009874, KK1_005428
